Organism: Pseudidiomarina gelatinasegens. Proteins placed by automatic annotation (unreviewed entries).

Sub-pathway: GMP from guanine
Step 1 of 1: hypoxanthine phosphoribosyltransferase (EC 2.4.2.8); xanthine phosphoribosyltransferase (EC 2.4.2.22). Genes: gpt (EGC76_03910, A0A443Z6C4)
  IMP + diphosphate = hypoxanthine + 5-phospho-alpha-D-ribose 1-diphosphate [RHEA:17973]
  GMP + diphosphate = guanine + 5-phospho-alpha-D-ribose 1-diphosphate [RHEA:25424]
  XMP + diphosphate = xanthine + 5-phospho-alpha-D-ribose 1-diphosphate [RHEA:10800]

Pathway: GMP biosynthesis via salvage pathway (purine metabolism) in Pseudidiomarina gelatinasegens.
